# Pentose and glucuronate interconversions - Rhinopithecus roxellana (golden snub-nosed monkey)
KEGG pathway rro00040
Organism: Rhinopithecus roxellana (golden snub-nosed monkey) (Eukaryotes > Animals > Mammals > Primates)
Derived from the reference map by orthology, which does not show that the pathway is active here.
Class: Metabolism > Carbohydrate metabolism

## Glucuronate pathway (uronate pathway) (module M00014, complete in this genome)
(1) UDP-glucose <=> UDP-glucuronate. UDP-glucose + H2O + 2 NAD+ <=> UDP-glucuronate + 2 NADH + 2 H+ (R00286, EC 1.1.1.22). Catalysed by UDPglucose 6-dehydrogenase: UGDH (104679041).
(2) UDP-glucuronate <=> beta-D-Glucuronoside. UDP-glucuronate + ROH <=> UDP + beta-D-Glucuronoside (R01383, EC 2.4.1.17). Catalysed by glucuronosyltransferase: 104663543, 104664126, 104664128, 104664129, 104666351, 104666426, UGT2A3 (104667779), 104667780, 104667781, 104668690, 115892746, 115893486, 115893526, 115896055.
(3) beta-D-Glucuronoside => D-Glucuronate. H2O + beta-D-Glucuronoside <=> D-Glucuronate + Alcohol (R01478, EC 3.2.1.31). Catalysed by beta-glucuronidase: 104667968, GUSB (104678926); klotho: KL (104665322).
(4) D-Glucuronate <=> L-Gulonate. L-Gulonate + NADP+ <=> D-Glucuronate + NADPH + H+ (R01481, EC 1.1.1.2). Catalysed by alcohol dehydrogenase (NADP+): AKR1A1 (104662135).
(5) L-Gulonate <=> 3-Dehydro-L-gulonate. L-Gulonate + NAD+ <=> 3-Dehydro-L-gulonate + NADH + H+ (R02640, EC 1.1.1.45). Catalysed by L-gulonate 3-dehydrogenase: CRYL1 (104653941).
(6) 3-Dehydro-L-gulonate <=> L-Xylulose. 3-Dehydro-L-gulonate <=> L-Xylulose + CO2 (R01905, EC 4.1.1.34). Catalysed by dehydro-L-gulonate decarboxylase: BKGD (104657530).
(7) L-Xylulose <=> Xylitol. Xylitol + NADP+ <=> L-Xylulose + NADPH + H+ (R01904, EC 1.1.1.10). Catalysed by L-xylulose reductase: DCXR (104654980).
(8) Xylitol <=> D-Xylulose. Xylitol + NAD+ <=> D-Xylulose + NADH + H+ (R01896, EC 1.1.1.14). Catalysed by L-iditol 2-dehydrogenase: SORD (104653890).
(9) D-Xylulose <=> D-Xylulose 5-phosphate. ATP + D-Xylulose <=> ADP + D-Xylulose 5-phosphate (R01639, EC 2.7.1.17). Catalysed by xylulokinase: XYLB (104657443).

## Further reactions
* D-Glucose 1-phosphate => UDP-glucose. UTP + D-Glucose 1-phosphate <=> Diphosphate + UDP-glucose (R00289, EC 2.7.7.9). Catalysed by UTP--glucose-1-phosphate uridylyltransferase: UGP2 (104676788).
* Xylitol <=> D-Xylose. Xylitol + NADP+ <=> D-Xylose + NADPH + H+ (R01431, EC 1.1.1.21). Catalysed by aldehyde reductase: 104657859, 104657860, 104657861, AKR1B1 (104657863).
* D-Xylose => D-Xylonolactone. D-Xylose + NADP+ <=> D-Xylonolactone + NADPH + H+ (R01430, EC 1.1.1.179). Catalysed by dihydrodiol dehydrogenase / D-xylose 1-dehydrogenase (NADP): DHDH (104666542).
* D-Ribulose 5-phosphate <=> D-Xylulose 5-phosphate (R01529, EC 5.1.3.1). Catalysed by ribulose-phosphate 3-epimerase: RPE (104655501).
* D-Ribulose <=> D-Ribulose 5-phosphate. ATP + D-Ribulose <=> ADP + D-Ribulose 5-phosphate (R01526, EC 2.7.1.47). Catalysed by D-ribulokinase: FGGY (104664287).
* L-Arabitol <=> L-Arabinose. L-Arabitol + NAD+ <=> L-Arabinose + NADH + H+ (R01758, EC 1.1.1.21). Catalysed by aldehyde reductase: 104657859, 104657860, 104657861, AKR1B1.
* L-Arabitol <=> L-Arabinose. L-Arabitol + NADP+ <=> L-Arabinose + NADPH + H+ (R01759, EC 1.1.1.21). Catalysed by aldehyde reductase: 104657859, 104657860, 104657861, AKR1B1.
* D-Ribitol 5-phosphate <=> CDP-ribitol. CTP + D-Ribitol 5-phosphate <=> Diphosphate + CDP-ribitol (R02921, EC 2.7.7.40). Catalysed by D-ribitol-5-phosphate cytidylyltransferase: CRPPA (104657804).

## Modules complete in this genome
* Glucuronate pathway (uronate pathway) (M00014)
